Organism: Homo sapiens
Evidence: text mining, prediction, high-throughput screens or automatic expansion of pathway diagrams; not curated as such by hand

Text-mined or predicted regulation:
Transcription factors without a cited paper, each regulates transcription of [this gene product]: EGR1, ESR1, FOS, FOXA1, PRDM14, SOX2, ZNF263 [PAZAR, DoRothEA confidence D]

Intercellular roles and location: intracellular

Target: ZNF716
Identifier: A6NP11
Protein name: Zinc finger protein 716